Clusters of the STRING functional association network
Organism: Cavia porcellus

SelR domain, and Glutaredoxin subgroup: MSRB2, MSRB1, MSRA, GLRX2, MSRB3
Heavy metal-associated domain, HMA: ATP7B, CCS, SOD1, ATP7A, ATOX1
Mixed, incl. Activating signal cointegrator 1 complex, and AKAP7 25 RNA ligase-like domain: ASCC1, YBEY, PPIL6, TRIP4, SUGCT, ACSF2, ASCC3, TSTD1, SOD2, AKAP7, CLYBL, ASCC2, Tstd3
Mixed, incl. Sulfide oxidation to sulfate, and AKAP7 25 RNA ligase-like domain: YBEY, ACSF2, TSTD1, SOD2, AKAP7, Tstd3
Mixed, incl. PI and PC transport between ER and Golgi membranes, and S-100: LDLRAD1, C20orf85, SNTN, SHISA8, MN1
Mixed, incl. Man1/Src1, C-terminal, and DPH-type metal-binding domain: DNAJC24, LEMD2, PPP1R36, LSR, MID1, OAF
piRNA metabolic process, and MicroRNA (miRNA) biogenesis: PIWIL4, TNRC6C, TDRD7, PIWIL2, MOV10L1, TDRD9, H0UZK0_CAVPO, H0V0N7_CAVPO, Prkra, TDRD1, DICER1, HENMT1, PIWIL1, MAEL, STAU1, GTSF1L, ASZ1, XPO5, AGO4, MOV10, STAU2, DROSHA, TDRD6, H0VUW4_CAVPO, H0W252_CAVPO, H0W2S3_CAVPO, TDRKH, AGO3, ENSCPOP00000023134, PLD6, TSN, TNRC6A, ENSCPOP00000027595, AGO1, DDX4, DGCR8, TSNAX, TARBP2, GTSF1, AGO2
piRNA metabolic process: PIWIL4, TDRD7, PIWIL2, MOV10L1, TDRD9, H0UZK0_CAVPO, H0V0N7_CAVPO, TDRD1, HENMT1, PIWIL1, MAEL, ASZ1, MOV10, TDRD6, H0VUW4_CAVPO, TDRKH, PLD6, ENSCPOP00000027595, DDX4
piRNA metabolic process: PIWIL4, PIWIL2, MOV10L1, TDRD9, H0UZK0_CAVPO, TDRD1, PIWIL1, MAEL, ASZ1, TDRD6, TDRKH, DDX4
piP-body, and mRNA cap binding complex binding: PIWIL4, TDRD9, PIWIL1, MAEL, TDRD6, TDRKH
Pi-body: PIWIL2, MOV10L1, TDRD1, ASZ1, DDX4
MicroRNA (miRNA) biogenesis, and Staufen, C-terminal: TNRC6C, Prkra, DICER1, STAU1, XPO5, AGO4, STAU2, DROSHA, H0W2S3_CAVPO, AGO3, TNRC6A, AGO1, DGCR8, TARBP2, AGO2
MicroRNA (miRNA) biogenesis: Prkra, DICER1, XPO5, AGO4, DROSHA, TNRC6A, AGO1, DGCR8, TARBP2, AGO2
RISC-loading complex: Prkra, DICER1, AGO4, TARBP2, AGO2
Mixed, incl. Stress granule assembly, and La-type HTH domain: ATXN2, LARP1, FMR1, RC3H1, MAP1B, H0V9R5_CAVPO, LARP4B, ATXN2L, USP10, LSM12, HELZ, LARP4, UBAP2L, LARP6, FXR2, MAP1A, PRRC2A, Larp1b, FXR1, PRRC2C, PRRC2B, G3BP2, NUFIP2, SH3BP5, G3BP1, CAPRIN1, RC3H2, SON, ENSCPOP00000033138
Mixed, incl. Stress granule assembly, and Agenet domain: ATXN2, FMR1, RC3H1, MAP1B, H0V9R5_CAVPO, ATXN2L, USP10, LSM12, HELZ, UBAP2L, FXR2, MAP1A, PRRC2A, FXR1, PRRC2C, G3BP2, NUFIP2, G3BP1, CAPRIN1, RC3H2, SON
Mixed, incl. Agenet domain, and Ataxin-2 C-terminal region: ATXN2, FMR1, MAP1B, ATXN2L, USP10, LSM12, UBAP2L, FXR2, MAP1A, FXR1, G3BP2, NUFIP2, G3BP1, CAPRIN1
Ras GTPase-activating protein-binding protein, and Caprin: USP10, UBAP2L, G3BP2, G3BP1, CAPRIN1
Lethal(2) giant larvae protein, and Protein localization to adherens junction: LRRC1, LLGL1, LLGL2, DLG5, UBE3A, STXBP5L, H0W7V2_CAVPO, SCRIB, DLG3, DLG1
Agenet domain, and Microtubule associated protein 1: FMR1, MAP1B, FXR2, MAP1A, FXR1
Disks large homologue 1, N-terminal PEST domain, and Lethal(2) giant larvae protein: LLGL1, LLGL2, DLG5, DLG3, DLG1
La-type HTH domain: LARP1, LARP4B, LARP4, LARP6, Larp1b, ENSCPOP00000033138
TP53 regulates transcription of additional cell cycle genes whose exact role in the p53 pathway remain uncertain, and Nanos/Xcat2: PDE12, BTG4, LRRC27, CNOT8, NOCT, CNOT2, CNOT10, DAZL, DND1, BTG3, CNOT6L, CNOT1, STRA8, SLC38A6, NANOS2, NANOS3, PUM2, BTG1, TOB2, CNOT7, BTG2, PUM1, TOB1, CNOT3, CNOT6, CNOT9, OBI1, NANOS1, CNOT11, CNOT4, ENSCPOP00000032275
CCR4-NOT complex, and Anti-proliferative protein: PDE12, BTG4, LRRC27, CNOT8, CNOT2, CNOT10, BTG3, CNOT6L, CNOT1, BTG1, TOB2, CNOT7, BTG2, TOB1, CNOT3, CNOT6, CNOT9, OBI1, CNOT11, CNOT4, ENSCPOP00000032275
CCR4-NOT complex: BTG4, LRRC27, CNOT8, CNOT2, CNOT10, CNOT6L, CNOT1, BTG1, CNOT7, BTG2, TOB1, CNOT3, CNOT6, CNOT9, CNOT11, CNOT4
CCR4-NOT complex: CNOT8, CNOT2, CNOT10, CNOT6L, CNOT1, CNOT7, CNOT3, CNOT6, CNOT9, CNOT11, CNOT4
CCR4-NOT core complex: CNOT8, CNOT2, CNOT3, CNOT9, CNOT4
Nanos RNA binding domain, and Pumilio, RNA binding domain: DAZL, DND1, NANOS3, PUM2, PUM1, NANOS1
Mixed, incl. RNA decapping, and NUDIX hydrolase domain: DCP1A, DCP2, Nudt8, PATL2, Xrn1, GCH1, DCP1B, PATL1, NIF3L1, Nudt4, ARHGAP20, C19orf54, DDX6, DCPS, Nudt15, EDC3, NUDT14, ZFP36L2, LOC100734586, LOC100721923, NUDT7, GCHFR, ENSCPOP00000023532, EDC4, NUDT3, NUDT19, LSM14A, LSM14B, ZFP36L1, PTS, EIF4ENIF1
RNA decapping, and NUDIX hydrolase domain: DCP1A, DCP2, Nudt8, PATL2, Xrn1, DCP1B, PATL1, Nudt4, ARHGAP20, C19orf54, DDX6, DCPS, EDC3, NUDT14, ZFP36L2, LOC100734586, LOC100721923, NUDT7, ENSCPOP00000023532, EDC4, NUDT3, NUDT19, LSM14A, LSM14B, ZFP36L1, EIF4ENIF1
mRNA decay by 5 to 3 exoribonuclease, and Endopolyphosphatase activity: DCP1A, DCP2, Nudt8, PATL2, Xrn1, DCP1B, PATL1, Nudt4, C19orf54, DDX6, EDC3, NUDT14, ZFP36L2, LOC100734586, LOC100721923, ENSCPOP00000023532, EDC4, NUDT3, NUDT19, LSM14B, ZFP36L1
mRNA decay by 5 to 3 exoribonuclease, and Response to puromycin: DCP1A, DCP2, PATL2, Xrn1, DCP1B, PATL1, C19orf54, DDX6, EDC3, NUDT14, LOC100721923, ENSCPOP00000023532, EDC4, NUDT3, NUDT19, LSM14B
mRNA decay by 5 to 3 exoribonuclease: DCP1A, DCP2, PATL2, Xrn1, DCP1B, PATL1, C19orf54, DDX6, EDC3, ENSCPOP00000023532, EDC4
mRNA decay by 5 to 3 exoribonuclease: DCP2, PATL1, DDX6, EDC3, EDC4
Tetrahydrobiopterin (BH4) synthesis, recycling, salvage and regulation, and dGTP catabolic process: GCH1, NIF3L1, Nudt15, GCHFR, PTS
Mixed, incl. Zinc finger, CCHC-type superfamily, and Cytoplasmic polyadenylation element-binding protein: CPEB2, TUT7, TUT4, IGF2BP2, SAMD4B, LIN28B, ZCCHC14, MTNR1B, H0VN16_CAVPO, CCDC84, Tut1, IGF2BP3, CPEB4, BICC1, IGF2BP1, Lin28a, Cpeb1, LOC100723124, TEX2, HDLBP, TENT2, CPEB3, HMGA1, CARHSP1
Cytoplasmic polyadenylation element-binding protein, and RNA 3 uridylation: CPEB2, TUT7, TUT4, CCDC84, Tut1, CPEB4, BICC1, Lin28a, Cpeb1, LOC100723124, TEX2, TENT2, CPEB3
Cytoplasmic polyadenylation element-binding protein: CPEB2, CPEB4, Cpeb1, TEX2, CPEB3
RNA 3 uridylation, and U6 snRNA 3-end processing: TUT7, TUT4, CCDC84, Tut1, Lin28a, LOC100723124
High mobility group protein HMGA, and Negative regulation of pre-miRNA processing: LIN28B, H0VN16_CAVPO, IGF2BP3, IGF2BP1, HMGA1
